Organism: Medicago truncatula
Source: MapMan bin assignment (PLAZA 5.0)

Genes assigned to this bin (3):
- Medtr3g116850
- Medtr4g103550
- Medtr5g038570

MapMan bin: Multi-process regulation > SnRK1-kinase regulatory system > SnRK1 protein kinase complex > regulatory subunit gamma
Identifier: 27.3.1.3
Parent bin: Multi-process regulation > SnRK1-kinase regulatory system > SnRK1 protein kinase complex
